One subsystem of AGORA2 Desulfovibrio piger ATCC 29098, a genome-scale metabolic model of Desulfovibrio piger ATCC 29098, version 2.01: 5 reactions and 7 genes.

1. N-acetylglutamate synthase, EC 2.3.1.1
   Acetyl-CoA + L-glutamate => N-acetyl-L-glutamate(2-) + CoA + H+  (cytosol)
   Genes: 411464.8.1647_19_1.peg or 411464.8.1647_19_1.peg or 411464.8.973_1.peg

2. Acetylornithine deacetylase, reversible, EC 3.5.1.14, 3.5.1.16
   N(2)-acetyl-L-ornithine + H2O <=> Acetate + Ornithine  (cytosol)
   Genes: 411464.8.1882_8.peg

3. ornithine carbamoyltransferase, EC 2.1.3.3
   Carbamoyl phosphate + Ornithine <=> L-citrulline + H+ + phosphate  (cytosol)
   Genes: 411464.8.110_21.peg or 411464.8.386_21.peg or 411464.8.86_21.peg

4. N-acetyl-g-glutamyl-phosphate reductase, EC 1.2.1.38
   2-acetamido-5-oxopentanoate + NADP+ + phosphate <=> N-acetyl-L-gamma-glutamyl phosphate(3-) + H+ + NADPH  (cytosol)
   Genes: 411464.8.2150_5.peg

5. L-Glutamate 5-Semialdehyde Dehydratase (Spontaneous)
   L-Glutamate 5-semialdehyde => 1-Pyrroline-5-carboxylate + H2O + H+  (cytosol)

Genes: 411464.8.1647_19_1.peg, 411464.8.973_1.peg, 411464.8.1882_8.peg, 411464.8.2150_5.peg, 411464.8.110_21.peg, 411464.8.386_21.peg, 411464.8.86_21.peg

Subsystem: Urea cycle